MapMan bin: Amino acid metabolism > serine group amino acid biosynthesis > cysteine
Species: Manihot esculenta
Database: MapMan bin assignment (MapMan store resource 540)
Identifier: 4.4.2
Parent bin: Amino acid metabolism > serine group amino acid biosynthesis
Child terms with annotated genes: Amino acid metabolism > serine group amino acid biosynthesis > cysteine > serine O-acetyltransferase (SAT) (4); Amino acid metabolism > serine group amino acid biosynthesis > cysteine > O-acetylserine sulfydrylase (OASS) (4)

Amino acid metabolism > serine group amino acid biosynthesis > cysteine > serine O-acetyltransferase (SAT) (4):
- LOC110600839 (serine acetyltransferase 1, chloroplastic)
- LOC110605233 (serine acetyltransferase 2)
- LOC110612351 (serine acetyltransferase 5)
- manes.03g139000

Amino acid metabolism > serine group amino acid biosynthesis > cysteine > O-acetylserine sulfydrylase (OASS) (4):
LOC110601187, LOC110620958, LOC110623513, LOC110624564
